Glutathione metabolism in Malassezia globosa CBS 7966

Class: Sulfur metabolism. Proteins placed by automatic annotation (unreviewed entries).

Member: gamma-glutamyltransferase (EC 2.3.2.2); glutathione gamma-glutamate hydrolase (EC 3.4.19.13). Genes: MGL_0458 (A8PTP6)
  an N-terminal (5-L-glutamyl)-[peptide] + an alpha-amino acid = 5-L-glutamyl amino acid + an N-terminal L-alpha-aminoacyl-[peptide] [RHEA:23904]
  glutathione + H2O = L-cysteinylglycine + L-glutamate [RHEA:28807]
  an S-substituted glutathione + H2O = an S-substituted L-cysteinylglycine + L-glutamate [RHEA:59468]
